Amino sugar and nucleotide sugar metabolism - Actinobacillus genomosp. 1
KEGG pathway agp00520
Organism: Actinobacillus genomosp. 1 (Prokaryotes > Bacteria > other Gammaproteobacteria > Actinobacillus)
Projected from a reference pathway through KEGG orthologs, so not all of it need apply to this organism.
Class: Metabolism > Glycan biosynthesis and metabolism

UDP-MurNAc biosynthesis, Fru-6P => UDP-MurNAc (module M00995, complete in this genome):
1) D-Fructose 6-phosphate => D-Glucosamine 6-phosphate. L-Glutamine + D-Fructose 6-phosphate <=> L-Glutamate + D-Glucosamine 6-phosphate (R00768, EC 2.6.1.16). Catalysed by glutamine---fructose-6-phosphate transaminase (isomerizing): glmS (NYR63_08820).
2) D-Glucosamine 6-phosphate <=> alpha-D-Glucosamine 1-phosphate. alpha-D-Glucosamine 1-phosphate <=> D-Glucosamine 6-phosphate (R02060, EC 5.4.2.10). Catalysed by phosphoglucosamine mutase: glmM (NYR63_07680).
3) alpha-D-Glucosamine 1-phosphate => N-Acetyl-alpha-D-glucosamine 1-phosphate. Acetyl-CoA + alpha-D-Glucosamine 1-phosphate <=> CoA + N-Acetyl-alpha-D-glucosamine 1-phosphate (R05332, EC 2.3.1.157). Catalysed by bifunctional UDP-N-acetylglucosamine pyrophosphorylase / glucosamine-1-phosphate N-acetyltransferase: glmU (NYR63_03060).
4) N-Acetyl-alpha-D-glucosamine 1-phosphate => UDP-N-acetyl-alpha-D-glucosamine. UTP + N-Acetyl-alpha-D-glucosamine 1-phosphate <=> Diphosphate + UDP-N-acetyl-alpha-D-glucosamine (R00416, EC 2.7.7.23). Catalysed by bifunctional UDP-N-acetylglucosamine pyrophosphorylase / glucosamine-1-phosphate N-acetyltransferase: glmU.
5) UDP-N-acetyl-alpha-D-glucosamine => UDP-N-acetyl-3-(1-carboxyvinyl)-D-glucosamine. Phosphoenolpyruvate + UDP-N-acetyl-alpha-D-glucosamine <=> UDP-N-acetyl-3-(1-carboxyvinyl)-D-glucosamine + Orthophosphate (R00660, EC 2.5.1.7). Catalysed by UDP-N-acetylglucosamine 1-carboxyvinyltransferase: murA (NYR63_06805).
6) UDP-N-acetyl-3-(1-carboxyvinyl)-D-glucosamine => UDP-N-acetylmuramate. UDP-N-acetylmuramate + NAD+ <=> UDP-N-acetyl-3-(1-carboxyvinyl)-D-glucosamine + NADH + H+ (R03191, EC 1.3.1.98). Catalysed by UDP-N-acetylmuramate dehydrogenase: murB (NYR63_10275). Alternatively: UDP-N-acetylmuramate + NADP+ <=> UDP-N-acetyl-3-(1-carboxyvinyl)-D-glucosamine + NADPH + H+ (R03192, EC 1.3.1.98). Catalysed by UDP-N-acetylmuramate dehydrogenase: murB.

UDP-Gal biosynthesis, Gal => UDP-Gal (module M00554, complete in this genome):
1) alpha-D-Galactose => alpha-D-Galactose 1-phosphate. ATP + alpha-D-Galactose <=> ADP + alpha-D-Galactose 1-phosphate (R01092, EC 2.7.1.6). Catalysed by galactokinase: galK (NYR63_05235).
2) alpha-D-Galactose 1-phosphate <=> UDP-alpha-D-galactose. UDP-glucose + alpha-D-Galactose 1-phosphate <=> D-Glucose 1-phosphate + UDP-alpha-D-galactose (R00955, EC 2.7.7.12). Catalysed by UDPglucose--hexose-1-phosphate uridylyltransferase: galT (NYR63_05230).

UDP-Galf biosynthesis, UDP-Glc => UDP-Galf (module M01004, complete in this genome):
1) UDP-glucose <=> UDP-alpha-D-galactose (R00291, EC 5.1.3.2). Catalysed by UDP-glucose 4-epimerase: galE (NYR63_06885).
2) UDP-alpha-D-galactose <=> UDP-alpha-D-galactofuranose (R00505, EC 5.4.99.9). Catalysed by UDP-galactopyranose mutase: glf (NYR63_07615).

GDP-Man biosynthesis, Fru-6P => GDP-Man (module M01000, partly present):
1) D-Fructose 6-phosphate <=> D-Mannose 6-phosphate. D-Mannose 6-phosphate <=> D-Fructose 6-phosphate (R00772, EC 5.3.1.8). Catalysed by mannose-6-phosphate isomerase: manA (NYR63_07475).
2) D-Mannose 6-phosphate <=> D-Mannose 1-phosphate (R01818, EC 5.4.2.8). Catalysed by phosphomannomutase: NYR63_03075, NYR63_03350.
3) D-Mannose 1-phosphate <=> GDP-mannose. Reaction R00885. No gene is listed for this step.

Further reactions:
  1,6-Anhydro-N-acetyl-beta-muramate => N-Acetylmuramic acid 6-phosphate. ATP + 1,6-Anhydro-N-acetyl-beta-muramate + H2O <=> ADP + N-Acetylmuramic acid 6-phosphate (R12755, EC 2.7.1.170). Catalysed by anhydro-N-acetylmuramic acid kinase: NYR63_08230.
  D-Glucose 1-phosphate <=> UDP-glucose. UTP + D-Glucose 1-phosphate <=> Diphosphate + UDP-glucose (R00289, EC 2.7.7.9). Catalysed by UTP--glucose-1-phosphate uridylyltransferase: galU (NYR63_03345).
  N-Acetyl-D-glucosamine => N-Acetyl-D-glucosamine 6-phosphate. ATP + N-Acetyl-D-glucosamine <=> ADP + N-Acetyl-D-glucosamine 6-phosphate (R01201, EC 2.7.1.59). Catalysed by N-acetylglucosamine kinase: nagK (NYR63_02255).
  D-Glucosamine 6-phosphate => D-Fructose 6-phosphate. D-Glucosamine 6-phosphate + H2O <=> D-Fructose 6-phosphate + Ammonia (R00765, EC 3.5.99.6). Catalysed by glucosamine-6-phosphate deaminase: nagB (NYR63_09645).
  UDP-N-acetyl-alpha-D-glucosamine <=> UDP-N-acetyl-D-mannosamine (R00420, EC 5.1.3.14). Catalysed by UDP-N-acetylglucosamine 2-epimerase (non-hydrolysing): wecB (NYR63_08360).
  N-Acetyl-D-mannosamine => N-Acetyl-D-mannosamine 6-phosphate. ATP + N-Acetyl-D-mannosamine <=> ADP + N-Acetyl-D-mannosamine 6-phosphate (R02705, EC 2.7.1.60). Catalysed by N-acylmannosamine kinase: NYR63_09635.
  N-Acetyl-D-mannosamine 6-phosphate <=> N-Acetyl-D-glucosamine 6-phosphate. N-Acetyl-D-glucosamine 6-phosphate <=> N-Acetyl-D-mannosamine 6-phosphate (R02087, EC 5.1.3.9). Catalysed by N-acylglucosamine-6-phosphate 2-epimerase: NYR63_09630.
  N-Acetyl-D-glucosamine 6-phosphate => D-Glucosamine 6-phosphate. N-Acetyl-D-glucosamine 6-phosphate + H2O <=> D-Glucosamine 6-phosphate + Acetate (R02059, EC 3.5.1.25). Catalysed by N-acetylglucosamine-6-phosphate deacetylase: nagA (NYR63_09650).
  N-Acetyl-D-glucosamine => N-Acetyl-D-glucosamine 6-phosphate. Protein N(pi)-phospho-L-histidine + N-Acetyl-D-glucosamine <=> Protein histidine + N-Acetyl-D-glucosamine 6-phosphate (R05199, EC 2.7.1.193). Catalysed by sugar PTS system EIIA component: crr (NYR63_07005).
  Chitobiose => N-Acetyl-D-glucosamine. Chitobiose + H2O <=> 2 N-Acetyl-D-glucosamine (R00022, EC 3.2.1.52). Catalysed by beta-N-acetylhexosaminidase: nagZ (NYR63_05775); hexosaminidase: NYR63_05700.
  N-Acetylmuramic acid 6-phosphate <=> N-Acetyl-D-glucosamine 6-phosphate. (R)-Lactate + N-Acetyl-D-glucosamine 6-phosphate <=> N-Acetylmuramic acid 6-phosphate + H2O (R08555, EC 4.2.1.126). Catalysed by N-acetylmuramic acid 6-phosphate etherase: murQ (NYR63_08235).
  N-Acetylmuramate => N-Acetylmuramic acid 6-phosphate. N-Acetylmuramate + Protein N(pi)-phospho-L-histidine <=> N-Acetylmuramic acid 6-phosphate + Protein histidine (R08559, EC 2.7.1.192). Catalysed by sugar PTS system EIIA component: crr.
  alpha-D-Glucose 6-phosphate <=> beta-D-Fructose 6-phosphate (R02740, EC 5.3.1.9). Catalysed by glucose-6-phosphate isomerase: pgi (NYR63_05900).
  alpha-D-Glucose 6-phosphate <=> D-Fructose 6-phosphate (R13199, EC 5.3.1.9). Catalysed by glucose-6-phosphate isomerase: pgi.
  D-Glucose 1-phosphate <=> ADP-glucose. ATP + D-Glucose 1-phosphate <=> Diphosphate + ADP-glucose (R00948, EC 2.7.7.27). Catalysed by glucose-1-phosphate adenylyltransferase: glgC (NYR63_01915).
  UDP-L-arabinose <=> UDP-L-arabinofuranose (R09009, EC 5.4.99.9). Catalysed by UDP-galactopyranose mutase: glf.
  D-Mannose => D-Mannose 6-phosphate. Protein N(pi)-phospho-L-histidine + D-Mannose <=> Protein histidine + D-Mannose 6-phosphate (R02630, EC 2.7.1.191). Catalysed by mannose PTS system EIIAB component: manX (NYR63_07455), NYR63_08995; mannose PTS system EIIC component: NYR63_07460, NYR63_08990; mannose PTS system EIID component: NYR63_07465, manZ (NYR63_08985).
  D-Fructose => D-Fructose 6-phosphate. ATP + D-Fructose <=> ADP + D-Fructose 6-phosphate (R00760, EC 2.7.1.4). Catalysed by fructokinase: NYR63_11185.
  D-Glucose => alpha-D-Glucose 6-phosphate. Protein N(pi)-phospho-L-histidine + D-Glucose <=> Protein histidine + alpha-D-Glucose 6-phosphate (R02738, EC 2.7.1.199). Catalysed by sugar PTS system EIIA component: crr.

Other genes on the map:
  nanA (NYR63_09640): N-acetylneuraminate lyase [K01639; EC 4.1.3.3]
  wecC (NYR63_08355): UDP-N-acetyl-D-mannosamine dehydrogenase [K02472; EC 1.1.1.336]

Modules complete in this genome:
  UDP-Gal biosynthesis, Gal => UDP-Gal (M00554)
  UDP-GlcNAc biosynthesis, prokaryotes, Fru-6P => UDP-GlcNAc (M00909)
  UDP-MurNAc biosynthesis, Fru-6P => UDP-MurNAc (M00995)
  UDP-Galf biosynthesis, UDP-Glc => UDP-Galf (M01004)
